Peptidoglycan recycling in Achromobacter anxifer

Class: Cell wall biogenesis. Proteins placed by automatic annotation (unreviewed entries).

Member: anhydro-N-acetylmuramic acid kinase (EC 2.7.1.170). Genes: anmK (LMG26858_02936, A0A6S7D244)
  1,6-anhydro-N-acetyl-beta-muramate + ATP + H2O = N-acetyl-D-muramate 6-phosphate + ADP + H(+) [RHEA:24952]
Member: UDP-N-acetylmuramate L-alanyl-gamma-D-glutamyl-meso-2,6-diaminoheptanedioate ligase (EC 6.3.2.45). Genes: mpl (LMG26858_02891, A0A6S7DQ93)
  UDP-N-acetyl-alpha-D-muramate + L-alanyl-gamma-D-glutamyl-meso-2,6-diaminopimelate + ATP = UDP-N-acetyl-alpha-D-muramoyl-L-alanyl-gamma-D-glutamyl-meso-2,6-diaminopimelate + ADP + phosphate + H(+) [RHEA:29563]
Other members. Genes: nagZ (LMG26858_05414, A0A6S7EXQ2)
